Pathway: Sulfur relay system - Cedecea lapagei
KEGG pathway clap04122
Organism: Cedecea lapagei (Prokaryotes > Bacteria > Enterobacteria > Cedecea)
Genes are placed on KEGG's reference pathway by orthology. The organism may not use every step.
Class: Genetic Information Processing > Folding, sorting and degradation

## Interactions and regulation (reference wiring, genes placed by orthology)
iscS activates sseA/NCTC11466_02208 [TST].
iscS activates tusA.
tusB activates tusC.

## Genes
iscS (NCTC11466_00972): Cysteine desulfurase [K04487; EC 2.8.1.7]
sseA (NCTC11466_00981): 3-mercaptopyruvate sulfurtransferase [K01011; EC 2.8.1.1, 2.8.1.2]
NCTC11466_02208: Thiosulfate sulfurtransferase [K01011; EC 2.8.1.1, 2.8.1.2]
tusA (NCTC11466_00094): Sulfurtransferase TusA [K04085; EC 2.8.1.-]
tusB (NCTC11466_00217): tRNA 2-thiouridine synthesizing protein [K07237]
tusC (NCTC11466_00216): tRNA 2-thiouridine synthesizing protein [K07236]
